Carotenoid biosynthesis in unclassified Oscillibacter (metagenomic species pangenome msp_0861)
Subsystem of Gut microbiome atlas model msp_0861, a genome-scale metabolic model of unclassified Oscillibacter (metagenomic species pangenome msp_0861). It holds 3 reactions.
The model file names no subsystems; reactions are grouped by the subsystem or pathway that their identifiers have in BiGG, VMH, KEGG or MetaCyc, so a group may be only a fragment of its pathway.

1. rxn07372
   gamma-Carotene -> 4 H+ + Chlorobactene  (cytosol)

2. rxn07647
   beta-Carotene -> 4 H+ + beta-Isorenieratene  (cytosol)

3. rxn07648
   beta-Isorenieratene -> 4 H+ + Isorenieratene  (cytosol)